Organism: Triticum aestivum
Source: MapMan bin assignment (PLAZA 5.0)

Genes assigned to this bin (3):
- LOC123085847 (cell cycle checkpoint control protein RAD9B)
- LOC123091975 (cell cycle checkpoint control protein RAD9B)
- LOC123097497 (cell cycle checkpoint control protein RAD9B)

MapMan bin: DNA damage response > DNA damage sensing and signalling > DNA damage checkpoint activation > 9-1-1 DNA damage sensor complex > component RAD9
Identifier: 14.1.3.2.1
Parent bin: DNA damage response > DNA damage sensing and signalling > DNA damage checkpoint activation > 9-1-1 DNA damage sensor complex
